Organism: Physcomitrium patens
Source: MapMan bin assignment (MapMan store resource 542)

Genes assigned to this bin (2):
- pp3c25_8080v3.1
- pp3c6_17470v3.1

MapMan bin: Solute transport > primary active transport > V-type ATPase complex > peripheral V1 subcomplex > subunit F
Identifier: 24.1.1.2.6
Parent bin: Solute transport > primary active transport > V-type ATPase complex > peripheral V1 subcomplex
